RNA processing > RNA modification > tRNA methylation > tRNA adenosine-methyltransferase (TRM13)
Triticum turgidum, MapMan bin assignment (PLAZA 5.0)

Identifier: 16.5.7.12
Parent bin: RNA processing > RNA modification > tRNA methylation

Genes assigned to this bin (1):
- TRITD4Av1G222910
